# Arginine biosynthesis - Methylobacterium sp. 4-46
KEGG pathway met00220
Organism: Methylobacterium sp. 4-46 (Prokaryotes > Bacteria > Alphaproteobacteria > Methylobacterium)
Genes are placed on KEGG's reference pathway by orthology. The organism may not use every step.
Class: Metabolism > Amino acid metabolism

Ornithine biosynthesis, glutamate => ornithine (module M00028, complete in this genome):
(1) L-Glutamate => N-Acetyl-L-glutamate. Acetyl-CoA + L-Glutamate <=> CoA + N-Acetyl-L-glutamate (R00259, EC 2.3.1.1). Catalysed by glutamate N-acetyltransferase / amino-acid N-acetyltransferase: M446_4809.
(2) N-Acetyl-L-glutamate => N-Acetyl-L-glutamate 5-phosphate. ATP + N-Acetyl-L-glutamate <=> ADP + N-Acetyl-L-glutamate 5-phosphate (R02649, EC 2.7.2.8). Catalysed by acetylglutamate kinase: M446_0868.
(3) N-Acetyl-L-glutamate 5-phosphate => N-Acetyl-L-glutamate 5-semialdehyde. N-Acetyl-L-glutamate 5-semialdehyde + Orthophosphate + NADP+ <=> N-Acetyl-L-glutamate 5-phosphate + NADPH + H+ (R03443, EC 1.2.1.38). Catalysed by N-acetyl-gamma-glutamyl-phosphate reductase: M446_4524, M446_5028.
(4) N-Acetyl-L-glutamate 5-semialdehyde => N-Acetylornithine. N-Acetylornithine + 2-Oxoglutarate <=> N-Acetyl-L-glutamate 5-semialdehyde + L-Glutamate (R02283, EC 2.6.1.11). Catalysed by acetylornithine/N-succinyldiaminopimelate aminotransferase: M446_6536.
(5) N-Acetylornithine => L-Ornithine. N-Acetylornithine + H2O <=> Acetate + L-Ornithine (R00669, EC 3.5.1.16). Catalysed by acetylornithine deacetylase: M446_3737, M446_6541. Alternatively: N-Acetylornithine + L-Glutamate <=> L-Ornithine + N-Acetyl-L-glutamate (R02282, EC 2.3.1.35). Catalysed by glutamate N-acetyltransferase / amino-acid N-acetyltransferase: M446_4809.

Arginine biosynthesis, ornithine => arginine (module M00844, complete in this genome):
(1) Carbamoyl phosphate + L-Ornithine => L-Citrulline. Carbamoyl phosphate + L-Ornithine <=> Orthophosphate + L-Citrulline (R01398, EC 2.1.3.3). Catalysed by ornithine carbamoyltransferase: M446_6535.
(2) L-Citrulline + L-Aspartate => N-(L-Arginino)succinate. ATP + L-Citrulline + L-Aspartate <=> AMP + Diphosphate + N-(L-Arginino)succinate (R01954, EC 6.3.4.5). Catalysed by argininosuccinate synthase: M446_6124, M446_6641.
(3) N-(L-Arginino)succinate => L-Arginine + Fumarate. N-(L-Arginino)succinate <=> Fumarate + L-Arginine (R01086, EC 4.3.2.1). Catalysed by argininosuccinate lyase: M446_5988.

Ornithine-ammonia cycle (module M00978, partly present):
(1) Ammonia => L-Glutamine. ATP + L-Glutamate + Ammonia <=> ADP + Orthophosphate + L-Glutamine (R00253, EC 6.3.1.2). Catalysed by glutamine synthetase: M446_4572, M446_6588.
(2) L-Glutamine => Carbamoyl phosphate. 2 ATP + L-Glutamine + HCO3- + H2O <=> 2 ADP + Orthophosphate + L-Glutamate + Carbamoyl phosphate (R00575, EC 6.3.5.5). Catalysed by carbamoyl-phosphate synthase large subunit: M446_3399; carbamoyl-phosphate synthase small subunit: M446_3210.
(3) Carbamoyl phosphate => L-Citrulline. Reaction R01398 (M446_6535), as in step 1 of module M00844.
(4) L-Citrulline => N-(L-Arginino)succinate. Reaction R01954 (M446_6124, M446_6641), as in step 2 of module M00844.
(5) N-(L-Arginino)succinate => L-Arginine. Reaction R01086 (M446_5988), as in step 3 of module M00844.
(6) L-Arginine => CO2 + Ammonia. Reaction R13308. No gene is listed for this step.

Further reactions:
- N-Acetyl-L-citrulline => L-Citrulline. N-Acetyl-L-citrulline + H2O <=> Acetate + L-Citrulline (R09107, EC 3.5.1.16). Catalysed by acetylornithine deacetylase: M446_3737, M446_6541.
- L-Arginine => L-Ornithine + Urea. L-Arginine + H2O <=> L-Ornithine + Urea (R00551, EC 3.5.3.1). Catalysed by arginase: M446_1825.
- L-Glutamate <=> Ammonia. L-Glutamate + NAD+ + H2O <=> 2-Oxoglutarate + Ammonia + NADH + H+ (R00243, EC 1.4.1.2). Catalysed by glutamate dehydrogenase: M446_3670, M446_3850.
- L-Glutamine => Ammonia. L-Glutamine + H2O <=> L-Glutamate + Ammonia (R00256, EC 3.5.1.2, 3.5.1.38, 6.3.5.5). Catalysed by glutaminase: M446_4570; carbamoyl-phosphate synthase large subunit: M446_3399; carbamoyl-phosphate synthase small subunit: M446_3210; glutamin-(asparagin-)ase: M446_5042; phosphoribosylformylglycinamidine synthase subunit PurQ / glutaminase: M446_0421.
- Urea-1-carboxylate => CO2. Urea-1-carboxylate + H2O <=> 2 CO2 + 2 Ammonia (R00005, EC 3.5.1.54). Catalysed by allophanate hydrolase: M446_3691.
- Urea => Ammonia + HCO3-. Urea + 2 H2O <=> HCO3- + 2 Ammonia (R13420, EC 3.5.1.5). Catalysed by urease subunit alpha: M446_2211; urease subunit gamma/beta: M446_2213.
- 2-Oxoglutarate => L-Glutamate. L-Aspartate + 2-Oxoglutarate <=> Oxaloacetate + L-Glutamate (R00355, EC 2.6.1.1). Catalysed by aspartate aminotransferase: M446_3821.

Modules complete in this genome:
- Ornithine biosynthesis, glutamate => ornithine (M00028)
- Arginine biosynthesis, ornithine => arginine (M00844)
